One subsystem of EMBL GEMs Legionella brunensis ATCC 43878, a genome-scale metabolic model of Legionella brunensis ATCC 43878: 98 reactions and 43 genes.
The model file names no subsystems; reactions are grouped by the subsystem or pathway that their identifiers have in BiGG, VMH, KEGG or MetaCyc, so a group may be only a fragment of its pathway.

1. 2-Acyl-sn-glycero-3-phosphoethanolamine (n-C14:0) transporter via facilitated diffusion (periplasm)
   2-Acyl-sn-glycero-3-phosphoethanolamine (n-C14:0) [periplasm] -> 2-Acyl-sn-glycero-3-phosphoethanolamine (n-C14:0) [cytosol]

2. 2-Acyl-sn-glycero-3-phosphoethanolamine (n-C14:1) transporter via facilitated diffusion (periplasm)
   2-Acyl-sn-glycero-3-phosphoethanolamine (n-C14:1) [periplasm] -> 2-Acyl-sn-glycero-3-phosphoethanolamine (n-C14:1) [cytosol]

3. 2-Acyl-sn-glycero-3-phosphoglycerol (n-C12:0) transporter via facilitated diffusion (periplasm)
   2-Acyl-sn-glycero-3-phosphoglycerol (n-C12:0) [periplasm] -> 2-Acyl-sn-glycero-3-phosphoglycerol (n-C12:0) [cytosol]

4. 2-Acyl-sn-glycero-3-phosphoglycerol (n-C14:0) transporter via facilitated diffusion (periplasm)
   2-Acyl-sn-glycero-3-phosphoglycerol (n-C14:0) [periplasm] -> 2-Acyl-sn-glycero-3-phosphoglycerol (n-C14:0) [cytosol]

5. 2-Acyl-sn-glycero-3-phosphoglycerol (n-C14:1) transporter via facilitated diffusion (periplasm)
   2-Acyl-sn-glycero-3-phosphoglycerol (n-C14:1) [periplasm] -> 2-Acyl-sn-glycero-3-phosphoglycerol (n-C14:1) [cytosol]

6. 2-Acyl-sn-glycero-3-phosphoglycerol (n-C16:0) transporter via facilitated diffusion (periplasm)
   2-Acyl-sn-glycero-3-phosphoglycerol (n-C16:0) [periplasm] -> 2-Acyl-sn-glycero-3-phosphoglycerol (n-C16:0) [cytosol]

7. 2-Acyl-sn-glycero-3-phosphoglycerol (n-C16:1) transporter via facilitated diffusion (periplasm)
   2-Acyl-sn-glycero-3-phosphoglycerol (n-C16:1) [periplasm] -> 2-Acyl-sn-glycero-3-phosphoglycerol (n-C16:1) [cytosol]

8. 2-Acyl-sn-glycero-3-phosphoglycerol (n-C18:0) transporter via facilitated diffusion (periplasm)
   2-Acyl-sn-glycero-3-phosphoglycerol (n-C18:0) [periplasm] -> 2-Acyl-sn-glycero-3-phosphoglycerol (n-C18:0) [cytosol]

9. 2-Acyl-sn-glycero-3-phosphoglycerol (n-C18:1) transporter via facilitated diffusion (periplasm)
   2-Acyl-sn-glycero-3-phosphoglycerol (n-C18:1) [periplasm] -> 2-Acyl-sn-glycero-3-phosphoglycerol (n-C18:1) [cytosol]

10. 3OXOADPt LPAREN pp RPAREN
   H+ [periplasm] + 3-Oxoadipate [periplasm] <-> H+ [cytosol] + 3-Oxoadipate [cytosol]

11. 4-hydroxybenzoaldehyde transport in via proton symport  (periplasm)
   H+ [periplasm] + 4-Hydroxybenzaldehyde [periplasm] -> H+ [cytosol] + 4-Hydroxybenzaldehyde [cytosol]

12. 4 hydroxyphenylacetate transport in via proton symport periplasm
   H+ [periplasm] + 4-Hydroxyphenylacetate [periplasm] -> H+ [cytosol] + 4-Hydroxyphenylacetate [cytosol]
   Genes: WP_058442609.1

13. Adenine transport via proton symport (reversible) (periplasm)
   Adenine [periplasm] + H+ [periplasm] <-> Adenine [cytosol] + H+ [cytosol]
   Genes: WP_058440313.1

14. L-arabinose transport via proton symport (periplasm)
   L-Arabinose [periplasm] + H+ [periplasm] <-> L-Arabinose [cytosol] + H+ [cytosol]
   Genes: WP_058440976.1 or WP_058442481.1

15. L-arginine transport out via proton antiport (cytoplasm to periplasm)
   L-Arginine [cytosol] + H+ [periplasm] -> H+ [cytosol] + L-Arginine [periplasm]
   Genes: WP_058440266.1

16. L-asparagine reversible transport via proton symport (periplasm)
   L-Asparagine [periplasm] + H+ [periplasm] <-> L-Asparagine [cytosol] + H+ [cytosol]

17. Arsenite transporter via sodium antiport (periplasm)
   Arsenite [cytosol] + Sodium [periplasm] -> Sodium [cytosol] + Arsenite [periplasm]

18. Arsenate reversible transport via symport (periplasm)
   H+ [periplasm] + Arsenate [periplasm] <-> Arsenate [cytosol] + H+ [cytosol]
   Genes: WP_058441378.1

19. L-aspartate transport in via proton symport (periplasm)
   L-Aspartate [periplasm] + H+ [periplasm] -> L-Aspartate [cytosol] + H+ [cytosol]
   Genes: WP_058441723.1

20. Benzaldehyde transport in via proton symport (periplasm)
   H+ [periplasm] + Benzaldehyde [periplasm] -> H+ [cytosol] + Benzaldehyde [cytosol]

21. Benzoate transport in via proton symport (periplasm)
   H+ [periplasm] + Benzoate [periplasm] -> H+ [cytosol] + Benzoate [cytosol]
   Genes: WP_058440689.1

22. Calcium transport via ABC system (periplasm), EC 3.6.3.8
   ATP [cytosol] + H2O [cytosol] + Calcium [periplasm] -> ADP [cytosol] + Calcium [cytosol] + H+ [cytosol] + Phosphate [cytosol]
   Genes: WP_058441060.1

23. Cadmium (Cd+2) transport out via proton antiport (periplasm)
   Cadmium [cytosol] + H+ [periplasm] + Potassium [periplasm] -> H+ [cytosol] + Potassium [cytosol] + Cadmium [periplasm]
   Genes: (WP_010652828.1 and WP_058440997.1 and WP_058441827.1 and WP_058443098.1) or (WP_010652828.1 and WP_058441827.1 and WP_058443098.1 and WP_058443141.1) or (WP_010652852.1 and WP_058440997.1 and WP_058441819.1 and WP_058441820.1) or (WP_010652852.1 and WP_058441819.1 and WP_058441820.1 and WP_058443141.1)

24. L-Cysteinylglycine (Cys-Gly) transport via ABC system (periplasm)
   ATP [cytosol] + H2O [cytosol] + Cys-Gly [periplasm] -> ADP [cytosol] + Cys-Gly [cytosol] + H+ [cytosol] + Phosphate [cytosol]

25. CO2 transporter via diffusion (periplasm)
   CO2 [periplasm] <-> CO2 [cytosol]
   Genes: none (spontaneous)

26. Cobalt transport out via proton antiporter (periplasm)
   Co2+ [cytosol] + H+ [periplasm] + Potassium [periplasm] -> H+ [cytosol] + Potassium [cytosol] + Co2+ [periplasm]
   Genes: (WP_010652828.1 and WP_058440997.1 and WP_058441827.1 and WP_058443098.1) or (WP_010652828.1 and WP_058441827.1 and WP_058443098.1 and WP_058443141.1) or (WP_010652852.1 and WP_058440997.1 and WP_058441819.1 and WP_058441820.1) or (WP_010652852.1 and WP_058441819.1 and WP_058441820.1 and WP_058443141.1)

27. D-carnitine outward transport (H+ antiport)
   D-Carnitine [periplasm] + H+ [periplasm] <-> D-Carnitine [cytosol] + H+ [cytosol]
   Genes: WP_058441644.1 or WP_083500849.1

28. L-carnitine outward transport (H+ antiport)
   L-Carnitine [periplasm] + H+ [periplasm] <-> L-Carnitine [cytosol] + H+ [cytosol]
   Genes: WP_058441644.1 or WP_083500849.1

29. D-alanine transport in via proton symport (periplasm)
   D-Alanine [periplasm] + H+ [periplasm] -> D-Alanine [cytosol] + H+ [cytosol]

30. Ethanol reversible transport via diffusion (periplasm)
   Ethanol [periplasm] <-> Ethanol [cytosol]
   Genes: none (spontaneous)

31. Iron (III) transport via ABC system (GTP) (periplasm)
   GTP [cytosol] + H2O [cytosol] + Fe3+ [periplasm] -> Fe3+ [cytosol] + GDP [cytosol] + H+ [cytosol] + Phosphate [cytosol]
   Genes: WP_058441383.1

32. Sn-glycerol-3-phosphocholine transport via ABC system (periplasm)
   ATP [cytosol] + H2O [cytosol] + Sn-Glycero-3-phosphocholine [periplasm] -> ADP [cytosol] + Sn-Glycero-3-phosphocholine [cytosol] + H+ [cytosol] + Phosphate [cytosol]
   Genes: WP_058440551.1 and WP_058440552.1 and WP_058440553.1 and WP_058442002.1

33. Sn-glycerol-3-phosphoethanolamine transport via ABC system (periplasm)
   ATP [cytosol] + H2O [cytosol] + Sn-Glycero-3-phosphoethanolamine [periplasm] -> ADP [cytosol] + Sn-Glycero-3-phosphoethanolamine [cytosol] + H+ [cytosol] + Phosphate [cytosol]
   Genes: WP_058440551.1 and WP_058440552.1 and WP_058440553.1 and WP_058442002.1

34. Sn-glycerol-3-phosphoglycerol transport via ABC system (periplasm)
   ATP [cytosol] + H2O [cytosol] + Glycerophosphoglycerol [periplasm] -> ADP [cytosol] + Glycerophosphoglycerol [cytosol] + H+ [cytosol] + Phosphate [cytosol]
   Genes: WP_058440551.1 and WP_058440552.1 and WP_058440553.1 and WP_058442002.1

35. Sn-glycerol-3-phosphoethanolamine transport via ABC system (periplasm)
   ATP [cytosol] + H2O [cytosol] + Sn-Glycero-3-phospho-1-inositol [periplasm] -> ADP [cytosol] + Sn-Glycero-3-phospho-1-inositol [cytosol] + H+ [cytosol] + Phosphate [cytosol]
   Genes: WP_058440551.1 and WP_058440552.1 and WP_058440553.1 and WP_058442002.1

36. Sn-glycerol-3-phosphoserine transport via ABC system (periplasm)
   ATP [cytosol] + H2O [cytosol] + Glycerophosphoserine [periplasm] -> ADP [cytosol] + Glycerophosphoserine [cytosol] + H+ [cytosol] + Phosphate [cytosol]
   Genes: WP_058440551.1 and WP_058440552.1 and WP_058440553.1 and WP_058442002.1

37. D-galactose transport in via proton symport (periplasm)
   D-Galactose [periplasm] + H+ [periplasm] -> D-Galactose [cytosol] + H+ [cytosol]
   Genes: WP_058440686.1

38. D-glucose transport in via proton symport (periplasm)
   D-Glucose [periplasm] + H+ [periplasm] -> D-Glucose [cytosol] + H+ [cytosol]
   Genes: WP_058440686.1

39. 4-aminobutyrate/glutamate antiport (periplasm)
   4-Aminobutanoate [cytosol] + L-Glutamate [periplasm] <-> L-Glutamate [cytosol] + 4-Aminobutanoate [periplasm]
   Genes: WP_058442913.1

40. L-glutamate transport via proton symport, reversible (periplasm)
   L-Glutamate [periplasm] + H+ [periplasm] <-> L-Glutamate [cytosol] + H+ [cytosol]
   Genes: WP_058441723.1

41. Glycine betaine transport via ABC system (periplasm)
   ATP [cytosol] + H2O [cytosol] + Glycine betaine [periplasm] -> ADP [cytosol] + Glycine betaine [cytosol] + H+ [cytosol] + Phosphate [cytosol]
   Genes: WP_058441054.1 and WP_058441055.1 and WP_058441056.1

42. Glycine betaine transport via proton symport (periplasm)
   Glycine betaine [periplasm] + H+ [periplasm] -> Glycine betaine [cytosol] + H+ [cytosol]
   Genes: WP_058441644.1

43. Sn-Glycerol 2-phosphate transport via ABC system (periplasm)
   ATP [cytosol] + H2O [cytosol] + Glycerol 2-phosphate [periplasm] -> ADP [cytosol] + Glycerol 2-phosphate [cytosol] + H+ [cytosol] + Phosphate [cytosol]
   Genes: WP_058440551.1 and WP_058440552.1 and WP_058440553.1 and WP_058442002.1

44. Sn-Glycerol 3-phosphate transport via ABC system (periplasm), EC 3.6.3.20
   ATP [cytosol] + H2O [cytosol] + Glycerol 3-phosphate [periplasm] -> ADP [cytosol] + Glycerol 3-phosphate [cytosol] + H+ [cytosol] + Phosphate [cytosol]
   Genes: WP_058440551.1 and WP_058440552.1 and WP_058440553.1 and WP_058442002.1

45. D-glycerate transport via proton symport, reversible (periplasm)
   (R)-Glycerate [periplasm] + H+ [periplasm] <-> (R)-Glycerate [cytosol] + H+ [cytosol]
   Genes: WP_058440197.1 or WP_083500773.1

46. Glycerol transport via channel (periplasm)
   Glycerol [cytosol] <-> Glycerol [periplasm]
   Genes: none (spontaneous)

47. H2O transport via diffusion (periplasm)
   H2O [periplasm] <-> H2O [cytosol]
   Genes: none (spontaneous)

48. 3-hydroxycinnamic acid transport via proton symport, reversible (periplasm)
   3-hydroxycinnamic acid [periplasm] + H+ [periplasm] <-> 3-hydroxycinnamic acid [cytosol] + H+ [cytosol]
   Genes: WP_058440689.1

49. KDO(2)-lipid IV A transport via ABC system (periplasm)
   ATP [cytosol] + H2O [cytosol] + KDO(2)-lipid IV(A) [cytosol] -> ADP [cytosol] + H+ [cytosol] + Phosphate [cytosol] + KDO(2)-lipid IV(A) [periplasm]
   Genes: WP_058440175.1 or WP_058441657.1

50. L-lysine transport out via proton antiport (cytoplasm to periplasm)
   L-Lysine [cytosol] + H+ [periplasm] -> H+ [cytosol] + L-Lysine [periplasm]
   Genes: WP_058440266.1

51. Methanol reversible transport via diffusion (periplasm)
   Methanol [periplasm] <-> Methanol [cytosol]
   Genes: none (spontaneous)

52. Manganese (Mn+2) transport in via proton symport (periplasm)
   H+ [periplasm] + Mn2+ [periplasm] -> H+ [cytosol] + Mn2+ [cytosol]

53. Nickel transport out via antiport (periplasm)
   Nickel [cytosol] + H+ [periplasm] + Potassium [periplasm] -> H+ [cytosol] + Potassium [cytosol] + Nickel [periplasm]
   Genes: (WP_010652828.1 and WP_058440997.1 and WP_058441827.1 and WP_058443098.1) or (WP_010652828.1 and WP_058441827.1 and WP_058443098.1 and WP_058443141.1) or (WP_010652852.1 and WP_058440997.1 and WP_058441819.1 and WP_058441820.1) or (WP_010652852.1 and WP_058441819.1 and WP_058441820.1 and WP_058443141.1)

54. Oxalate:Formate antiporter (periplasm)
   Formate [cytosol] + Oxalate [periplasm] <-> Oxalate [cytosol] + Formate [periplasm]

55. Phosphatidate transport via ABC system (n-C12:0, periplasm)
   ATP [cytosol] + H2O [cytosol] + 1,2-didodecanoyl-sn-glycerol 3-phosphate [cytosol] -> ADP [cytosol] + H+ [cytosol] + Phosphate [cytosol] + 1,2-didodecanoyl-sn-glycerol 3-phosphate [periplasm]
   Genes: WP_058440175.1 or WP_058441657.1

56. Phosphatidate transport via ABC system (n-C14:0, periplasm)
   ATP [cytosol] + H2O [cytosol] + 1,2-ditetradecanoyl-sn-glycerol 3-phosphate [cytosol] -> ADP [cytosol] + H+ [cytosol] + Phosphate [cytosol] + 1,2-ditetradecanoyl-sn-glycerol 3-phosphate [periplasm]
   Genes: WP_058440175.1 or WP_058441657.1

57. Phosphatidate transport via ABC system (n-C14:1, periplasm)
   ATP [cytosol] + H2O [cytosol] + 1,2-ditetradec-7-enoyl-sn-glycerol 3-phosphate [cytosol] -> ADP [cytosol] + H+ [cytosol] + Phosphate [cytosol] + 1,2-ditetradec-7-enoyl-sn-glycerol 3-phosphate [periplasm]
   Genes: WP_058440175.1 or WP_058441657.1

58. Phosphatidate transport via ABC system (n-C16:0, periplasm)
   ATP [cytosol] + H2O [cytosol] + 1,2-dihexadecanoyl-sn-glycerol 3-phosphate [cytosol] -> ADP [cytosol] + H+ [cytosol] + Phosphate [cytosol] + 1,2-dihexadecanoyl-sn-glycerol 3-phosphate [periplasm]
   Genes: WP_058440175.1 or WP_058441657.1

59. Phosphatidate transport via ABC system (n-C16:1, periplasm)
   ATP [cytosol] + H2O [cytosol] + 1,2-dihexadec-9-enoyl-sn-glycerol 3-phosphate [cytosol] -> ADP [cytosol] + H+ [cytosol] + Phosphate [cytosol] + 1,2-dihexadec-9-enoyl-sn-glycerol 3-phosphate [periplasm]
   Genes: WP_058440175.1 or WP_058441657.1

60. Phosphatidate transport via ABC system (n-C18:0, periplasm)
   ATP [cytosol] + H2O [cytosol] + 1,2-dioctadecanoyl-sn-glycerol 3-phosphate [cytosol] -> ADP [cytosol] + H+ [cytosol] + Phosphate [cytosol] + 1,2-dioctadecanoyl-sn-glycerol 3-phosphate [periplasm]
   Genes: WP_058440175.1 or WP_058441657.1

61. Phosphatidate transport via ABC system (n-C18:1, periplasm)
   ATP [cytosol] + H2O [cytosol] + 1,2-dioctadec-11-enoyl-sn-glycerol 3-phosphate [cytosol] -> ADP [cytosol] + H+ [cytosol] + Phosphate [cytosol] + 1,2-dioctadec-11-enoyl-sn-glycerol 3-phosphate [periplasm]
   Genes: WP_058440175.1 or WP_058441657.1

62. Phosphatidylethanolamine transport via ABC system (n-C12:0, periplasm)
   ATP [cytosol] + H2O [cytosol] + Phosphatidylethanolamine (didodecanoyl, n-C12:0) [cytosol] -> ADP [cytosol] + H+ [cytosol] + Phosphate [cytosol] + Phosphatidylethanolamine (didodecanoyl, n-C12:0) [periplasm]
   Genes: WP_058440175.1 or WP_058441657.1

63. Phosphatidylethanolamine transport via ABC system (n-C14:0, periplasm)
   ATP [cytosol] + H2O [cytosol] + Phosphatidylethanolamine (ditetradecanoyl, n-C14:0) [cytosol] -> ADP [cytosol] + H+ [cytosol] + Phosphate [cytosol] + Phosphatidylethanolamine (ditetradecanoyl, n-C14:0) [periplasm]
   Genes: WP_058440175.1 or WP_058441657.1

64. Phosphatidylethanolamine transport via ABC system (n-C14:1, periplasm)
   ATP [cytosol] + H2O [cytosol] + Phosphatidylethanolamine (ditetradec-7-enoyl, n-C14:1) [cytosol] -> ADP [cytosol] + H+ [cytosol] + Phosphate [cytosol] + Phosphatidylethanolamine (ditetradec-7-enoyl, n-C14:1) [periplasm]
   Genes: WP_058440175.1 or WP_058441657.1

65. Phosphatidylethanolamine transport via ABC system (n-C16:0, periplasm)
   ATP [cytosol] + H2O [cytosol] + Phosphatidylethanolamine (dihexadecanoyl, n-C16:0) [cytosol] -> ADP [cytosol] + H+ [cytosol] + Phosphate [cytosol] + Phosphatidylethanolamine (dihexadecanoyl, n-C16:0) [periplasm]
   Genes: WP_058440175.1 or WP_058441657.1

66. Phosphatidylethanolamine transport via ABC system (n-C16:1, periplasm)
   ATP [cytosol] + H2O [cytosol] + Phosphatidylethanolamine (dihexadec-9enoyl, n-C16:1) [cytosol] -> ADP [cytosol] + H+ [cytosol] + Phosphate [cytosol] + Phosphatidylethanolamine (dihexadec-9enoyl, n-C16:1) [periplasm]
   Genes: WP_058440175.1 or WP_058441657.1

67. Phosphatidylethanolamine transport via ABC system (n-C18:0, periplasm)
   ATP [cytosol] + H2O [cytosol] + Phosphatidylethanolamine (dioctadecanoyl, n-C18:0) [cytosol] -> ADP [cytosol] + H+ [cytosol] + Phosphate [cytosol] + Phosphatidylethanolamine (dioctadecanoyl, n-C18:0) [periplasm]
   Genes: WP_058440175.1 or WP_058441657.1

68. Phosphatidylethanolamine transport via ABC system (n-C18:1, periplasm)
   ATP [cytosol] + H2O [cytosol] + Phosphatidylethanolamine (dioctadec-11-enoyl, n-C18:1) [cytosol] -> ADP [cytosol] + H+ [cytosol] + Phosphate [cytosol] + Phosphatidylethanolamine (dioctadec-11-enoyl, n-C18:1) [periplasm]
   Genes: WP_058440175.1 or WP_058441657.1

69. Phosphatidylglycerol transport via ABC system (n-C12:0, periplasm)
   ATP [cytosol] + H2O [cytosol] + Phosphatidylglycerol (didodecanoyl, n-C12:0) [cytosol] -> ADP [cytosol] + H+ [cytosol] + Phosphate [cytosol] + Phosphatidylglycerol (didodecanoyl, n-C12:0) [periplasm]
   Genes: WP_058440175.1 or WP_058441657.1

70. Phosphatidylglycerol transport via ABC system (n-C14:0, periplasm)
   ATP [cytosol] + H2O [cytosol] + Phosphatidylglycerol (ditetradecanoyl, n-C14:0) [cytosol] -> ADP [cytosol] + H+ [cytosol] + Phosphate [cytosol] + Phosphatidylglycerol (ditetradecanoyl, n-C14:0) [periplasm]
   Genes: WP_058440175.1 or WP_058441657.1

71. Phosphatidylglycerol transport via ABC system (n-C14:1, periplasm)
   ATP [cytosol] + H2O [cytosol] + Phosphatidylglycerol (ditetradec-7-enoyl, n-C14:1) [cytosol] -> ADP [cytosol] + H+ [cytosol] + Phosphate [cytosol] + Phosphatidylglycerol (ditetradec-7-enoyl, n-C14:1) [periplasm]
   Genes: WP_058440175.1 or WP_058441657.1

72. Phosphatidylglycerol transport via ABC system (n-C16:0, periplasm)
   ATP [cytosol] + H2O [cytosol] + Phosphatidylglycerol (dihexadecanoyl, n-C16:0) [cytosol] -> ADP [cytosol] + H+ [cytosol] + Phosphate [cytosol] + Phosphatidylglycerol (dihexadecanoyl, n-C16:0) [periplasm]
   Genes: WP_058440175.1 or WP_058441657.1

73. Phosphatidylglycerol transport via ABC system (n-C16:1, periplasm)
   ATP [cytosol] + H2O [cytosol] + Phosphatidylglycerol (dihexadec-9-enoyl, n-C16:1) [cytosol] -> ADP [cytosol] + H+ [cytosol] + Phosphate [cytosol] + Phosphatidylglycerol (dihexadec-9-enoyl, n-C16:1) [periplasm]
   Genes: WP_058440175.1 or WP_058441657.1

74. Phosphatidylglycerol transport via ABC system (n-C18:0, periplasm)
   ATP [cytosol] + H2O [cytosol] + Phosphatidylglycerol (dioctadecanoyl, n-C18:0) [cytosol] -> ADP [cytosol] + H+ [cytosol] + Phosphate [cytosol] + Phosphatidylglycerol (dioctadecanoyl, n-C18:0) [periplasm]
   Genes: WP_058440175.1 or WP_058441657.1

75. Phosphatidylglycerol transport via ABC system (n-C18:1, periplasm)
   ATP [cytosol] + H2O [cytosol] + Phosphatidylglycerol (dioctadec-11-enoyl, n-C18:1) [cytosol] -> ADP [cytosol] + H+ [cytosol] + Phosphate [cytosol] + Phosphatidylglycerol (dioctadec-11-enoyl, n-C18:1) [periplasm]
   Genes: WP_058440175.1 or WP_058441657.1

76. Phosphatidylglycerophosphate transport via ABC system (n-C12:0, periplasm)
   ATP [cytosol] + H2O [cytosol] + Phosphatidylglycerophosphate (didodecanoyl, n-C12:0) [cytosol] -> ADP [cytosol] + H+ [cytosol] + Phosphate [cytosol] + Phosphatidylglycerophosphate (didodecanoyl, n-C12:0) [periplasm]
   Genes: WP_058440175.1 or WP_058441657.1

77. Phosphatidylglycerophosphate transport via ABC system (n-C14:0, periplasm)
   ATP [cytosol] + H2O [cytosol] + Phosphatidylglycerophosphate (ditetradecanoyl, n-C14:0) [cytosol] -> ADP [cytosol] + H+ [cytosol] + Phosphate [cytosol] + Phosphatidylglycerophosphate (ditetradecanoyl, n-C14:0) [periplasm]
   Genes: WP_058440175.1 or WP_058441657.1

78. Phosphatidylglycerophosphate transport via ABC system (n-C14:1, periplasm)
   ATP [cytosol] + H2O [cytosol] + Phosphatidylglycerophosphate (ditetradec-7-enoyl, n-C14:1) [cytosol] -> ADP [cytosol] + H+ [cytosol] + Phosphate [cytosol] + Phosphatidylglycerophosphate (ditetradec-7-enoyl, n-C14:1) [periplasm]
   Genes: WP_058440175.1 or WP_058441657.1

79. Phosphatidylglycerophosphate transport via ABC system (n-C16:0, periplasm)
   ATP [cytosol] + H2O [cytosol] + Phosphatidylglycerophosphate (dihexadecanoyl, n-C16:0) [cytosol] -> ADP [cytosol] + H+ [cytosol] + Phosphate [cytosol] + Phosphatidylglycerophosphate (dihexadecanoyl, n-C16:0) [periplasm]
   Genes: WP_058440175.1 or WP_058441657.1

80. Phosphatidylglycerophosphate transport via ABC system (n-C16:1, periplasm)
   ATP [cytosol] + H2O [cytosol] + Phosphatidylglycerophosphate (dihexadec-9-enoyl, n-C16:1) [cytosol] -> ADP [cytosol] + H+ [cytosol] + Phosphate [cytosol] + Phosphatidylglycerophosphate (dihexadec-9-enoyl, n-C16:1) [periplasm]
   Genes: WP_058440175.1 or WP_058441657.1

81. Phosphatidylglycerophosphate transport via ABC system (n-C18:0, periplasm)
   ATP [cytosol] + H2O [cytosol] + Phosphatidylglycerophosphate (dioctadecanoyl, n-C18:0) [cytosol] -> ADP [cytosol] + H+ [cytosol] + Phosphate [cytosol] + Phosphatidylglycerophosphate (dioctadecanoyl, n-C18:0) [periplasm]
   Genes: WP_058440175.1 or WP_058441657.1

82. Phosphatidylglycerophosphate transport via ABC system (n-C18:1, periplasm)
   ATP [cytosol] + H2O [cytosol] + Phosphatidylglycerophosphate (dioctadec-11-enoyl, n-C18:1) [cytosol] -> ADP [cytosol] + H+ [cytosol] + Phosphate [cytosol] + Phosphatidylglycerophosphate (dioctadec-11-enoyl, n-C18:1) [periplasm]
   Genes: WP_058440175.1 or WP_058441657.1

83. Na+/Propionate symporter (periplasm)
   Sodium [periplasm] + Propionate (n-C3:0) [periplasm] -> Sodium [cytosol] + Propionate (n-C3:0) [cytosol]

84. L-proline transport via ABC system (periplasm)
   ATP [cytosol] + H2O [cytosol] + L-Proline [periplasm] -> ADP [cytosol] + H+ [cytosol] + Phosphate [cytosol] + L-Proline [cytosol]
   Genes: WP_058441054.1 and WP_058441055.1 and WP_058441056.1

85. L-proline reversible transport via proton symport (periplasm)
   H+ [periplasm] + L-Proline [periplasm] <-> H+ [cytosol] + L-Proline [cytosol]
   Genes: WP_058441644.1 or WP_083500849.1

86. L-Prolinylglycine (Pro-Gly) transport via ABC system (periplasm)
   ATP [cytosol] + H2O [cytosol] + L-Prolinylglycine [periplasm] -> ADP [cytosol] + H+ [cytosol] + Phosphate [cytosol] + L-Prolinylglycine [cytosol]

87. Salmochelin S4 transport via ABC system periplasm
   ATP [cytosol] + H2O [cytosol] + Salmochelin-S4 [cytosol] -> ADP [cytosol] + H+ [cytosol] + Phosphate [cytosol] + Salmochelin-S4 [periplasm]
   Genes: WP_058441657.1

88. L-serine reversible transport via proton symport (periplasm)
   H+ [periplasm] + L-Serine [periplasm] <-> H+ [cytosol] + L-Serine [cytosol]
   Genes: WP_058440862.1

89. L-tyrosine reversible transport via proton symport (periplasm)
   H+ [periplasm] + L-Tyrosine [periplasm] <-> H+ [cytosol] + L-Tyrosine [cytosol]
   Genes: WP_058440184.1

90. Zinc transport out via antiport (periplasm)
   Zinc [cytosol] + H+ [periplasm] + Potassium [periplasm] -> H+ [cytosol] + Potassium [cytosol] + Zinc [periplasm]
   Genes: (WP_010652828.1 and WP_058440997.1 and WP_058441827.1 and WP_058443098.1) or (WP_010652828.1 and WP_058441827.1 and WP_058443098.1 and WP_058443141.1) or (WP_010652852.1 and WP_058440997.1 and WP_058441819.1 and WP_058441820.1) or (WP_010652852.1 and WP_058441819.1 and WP_058441820.1 and WP_058443141.1)

91. L-cysteine uptake via ABC system (periplasm), EC 3.6.3.21
   ATP [cytosol] + H2O [cytosol] + L-Cysteine [periplasm] -> ADP [cytosol] + L-Cysteine [cytosol] + H+ [cytosol] + Phosphate [cytosol]

92. L-cysteine export via facilitated transport
   L-Cysteine [cytosol] -> L-Cysteine [periplasm]
   Genes: WP_058441792.1 or WP_058442078.1

93. D-arabinose transport via proton symport (periplasm)
   H+ [periplasm] + D Arabinose [periplasm] -> H+ [cytosol] + D Arabinose [cytosol]
   Genes: WP_058440976.1 or WP_058440983.1 or WP_058442481.1

94. D-arabinose transport via proton antiport (periplasm)
   H+ [periplasm] + D Arabinose [cytosol] -> H+ [cytosol] + D Arabinose [periplasm]

95. Iron (II) transport via ABC system (GTP) (periplasm)
   GTP [cytosol] + H2O [cytosol] + Fe2+ [periplasm] -> Fe2+ [cytosol] + GDP [cytosol] + H+ [cytosol] + Phosphate [cytosol]
   Genes: WP_058441383.1

96. Iron(II) transport out via antiport (periplasm)
   Fe2+ [cytosol] + H+ [periplasm] + Potassium [periplasm] -> H+ [cytosol] + Potassium [cytosol] + Fe2+ [periplasm]
   Genes: (WP_010652828.1 and WP_058440997.1 and WP_058441827.1 and WP_058443098.1) or (WP_010652828.1 and WP_058441827.1 and WP_058443098.1 and WP_058443141.1) or (WP_010652852.1 and WP_058440997.1 and WP_058441819.1 and WP_058441820.1) or (WP_010652852.1 and WP_058441819.1 and WP_058441820.1 and WP_058443141.1)

97. Indole transport via proton symport, irreversible (periplasm)
   H+ [cytosol] + Indole [cytosol] -> H+ [periplasm] + Indole [periplasm]
   Genes: WP_058441561.1 or (WP_058441560.1 and WP_058441561.1) or (WP_058441560.1 and WP_065235428.1) or (WP_058441560.1 and WP_058441561.1 and WP_083500772.1) or (WP_058441561.1 and WP_058442600.1 and WP_083500772.1)

98. Indole transport via proton symport, reversible (periplasm)
   H+ [periplasm] + Indole [periplasm] <-> H+ [cytosol] + Indole [cytosol]

Genes: WP_058442609.1, WP_058440313.1, WP_058440976.1, WP_058442481.1, WP_058440266.1, WP_058441378.1, WP_058441723.1, WP_058440689.1, WP_058441060.1, WP_010652828.1, WP_058440997.1, WP_058441827.1, WP_058443098.1, WP_058443141.1, WP_010652852.1, WP_058441819.1, WP_058441820.1, WP_058441644.1, WP_083500849.1, WP_058441792.1, WP_058442078.1, WP_058440983.1, WP_058441383.1, WP_058440551.1, WP_058440552.1, WP_058440553.1, WP_058442002.1, WP_058440686.1, WP_058442913.1, WP_058441054.1, WP_058441055.1, WP_058441056.1, WP_058440197.1, WP_083500773.1, WP_058441561.1, WP_058441560.1, WP_065235428.1, WP_083500772.1, WP_058442600.1, WP_058440175.1, WP_058441657.1, WP_058440862.1, WP_058440184.1

Subsystem: Transport, Inner Membrane